Organism: Paramuricea clavata. Proteins placed by automatic annotation (unreviewed entries).

Other members. Genes: PACLA_8A089645 (A0A7D9KE68)

Pathway: phospholipid metabolism (lipid metabolism) in Paramuricea clavata.
